Organism: Beta vulgaris subsp. vulgaris
Source: MapMan bin assignment (MapMan store resource 534)

Genes assigned to this bin (1):
- bv7_172550_rtry

MapMan bin: Protein biosynthesis > organelle machinery > plastidial ribosome biogenesis > large ribosomal subunit proteome > component uL4c
Identifier: 17.6.2.2.4
Parent bin: Protein biosynthesis > organelle machinery > plastidial ribosome biogenesis > large ribosomal subunit proteome
